Peptidyl-diphthamide biosynthesis in Torulaspora globosa

Class: Protein modification. Proteins placed by automatic annotation (unreviewed entries).

Member: 2-(3-amino-3-carboxypropyl)histidine synthase (EC 2.5.1.108). Genes: HG536_0B03300 (A0A7G3ZD81), HG537_0B03280 (A0A7H9HP37)
  L-histidyl-[translation elongation factor 2] + S-adenosyl-L-methionine = 2-[(3S)-amino-3-carboxypropyl]-L-histidyl-[translation elongation factor 2] + S-methyl-5'-thioadenosine + H(+) [RHEA:36783]
Member: diphthine methyl ester synthase (EC 2.1.1.314). Genes: HG536_0C02610 (A0A7G3ZF06), HG537_0H02610 (A0A7H9HZB8)
  2-[(3S)-amino-3-carboxypropyl]-L-histidyl-[translation elongation factor 2] + 4 S-adenosyl-L-methionine = diphthine methyl ester-[translation elongation factor 2] + 4 S-adenosyl-L-homocysteine + 3 H(+) [RHEA:42652]
Member. Genes: HG536_0B05690 (A0A7G3ZDW8), HG537_0B05650 (A0A7H9HN78)
  2 [3Fe-4S](0)-[protein] + 2 Fe(2+)-[Dph3] + NADH = 2 [4Fe-4S](1+)-[protein] + 2 [Dph3] + NAD(+) + H(+) [RHEA:71239]
  [3Fe-4S](1+)-[protein] + Fe(2+)-[Dph3] = [3Fe-4S](0)-[protein] + Fe(3+)-[Dph3] [RHEA:71235]
Other members. Genes: HG536_0B01310 (A0A7G3ZCN3), HG536_0C05530 (A0A7G3ZFU8), HG537_0C05530 (A0A7H9HQ34), HG537_0B01310 (A0A7H9HR18)
